L-methionine biosynthesis via de novo pathway in Fuscibacter oryzae

Class: Amino-acid biosynthesis. Proteins placed by automatic annotation (unreviewed entries).

Sub-pathway: L-homocysteine from O-succinyl-L-homoserine
Step 1 of 1. Genes: metZ (JI744_11315, A0A8J7MRN0)
  O-succinyl-L-homoserine + hydrogen sulfide = L-homocysteine + succinate [RHEA:27826]

Sub-pathway: L-homoserine from L-aspartate
Step 1 of 3: aspartate kinase (EC 2.7.2.4). Genes: JI744_11330 (A0A8J7SVI5)
  L-aspartate + ATP = 4-phospho-L-aspartate + ADP [RHEA:23776]
Step 2 of 3: aspartate-semialdehyde dehydrogenase (EC 1.2.1.11). Genes: asd (JI744_15955, A0A8J7SUH0)
  L-aspartate 4-semialdehyde + phosphate + NADP(+) = 4-phospho-L-aspartate + NADPH + H(+) [RHEA:24284]

Sub-pathway: O-acetyl-L-homoserine from L-homoserine
Step 1 of 1: homoserine O-acetyltransferase (EC 2.3.1.31). Genes: metAA (JI744_05735, A0A8J7MUE1)
  L-homoserine + acetyl-CoA = O-acetyl-L-homoserine + CoA [RHEA:13701]

Not placed at a step:
Other members. Genes: JI744_03470 (A0A8J7MPK4)
